Organism: Macaca mulatta

Receptors in cell-cell communication lists:
- LRP1: listed by ConnectomeDB2025; inferred from the human pair; PMID 11248808, 11290339
- LY96: listed by ConnectomeDB2025; inferred from the human pair; PMID 11912201
- SCARF1: listed by ConnectomeDB2025; inferred from the human pair; PMID 15371419
- TLR2 (Toll-like receptor 2): listed by ConnectomeDB2025; inferred from the human pair; PMID 11912201
- TLR4: listed by ConnectomeDB2025; inferred from the human pair; PMID 11912201

Ligand: HSP90B1